Phospholipid biosynthesis in Zoogloeaceae bacteirum Par-f-2

Genome GCA_003054515.1 (Betaproteobacteria); 6 of 8 orthologous groups present.

- PlsC, 1-acyl-sn-glycerol-3-phosphate acyltransferase (COG0204; EC 2.3.1.51): C3497_11515 (AVZ80789.1, 273 aa), C3497_12305 (AVZ80810.1, 274 aa), C3497_13620 (AVZ80344.1, 618 aa)
- CdsA, CDP-diglyceride synthetase (COG0575; EC 2.7.7.41): C3497_07350 (AVZ79270.1, 275 aa)
- Cls, Phosphatidylserine/phosphatidylglycerophosphate/cardiolipin synthase (COG1502; EC 2.7.8.8): C3497_02370 (AVZ78441.1, 385 aa), C3497_08685 (AVZ79505.1, 193 aa), C3497_10735 (AVZ79853.1, 476 aa)
- Psd, Phosphatidylserine decarboxylase (COG0688; EC 4.1.1.65): C3497_08780 (AVZ79523.1, 285 aa)
- PgsA, Phosphatidylglycerophosphate synthase (COG0558; EC 2.7.8.5): C3497_05570 (AVZ78963.1, 195 aa)
- PgpA, Phosphatidylglycerophosphatase A (COG1267; EC 3.1.3.27): C3497_13630 (AVZ80346.1, 159 aa)
Not found in this genome: PlsB (COG2937), PgpB (COG0671)
